Organism: Pseudooceanicola nitratireducens. Proteins placed by automatic annotation (unreviewed entries).

Sub-pathway: FMN from riboflavin (ATP route)
Step 1 of 1: riboflavin kinase (EC 2.7.1.26); FAD synthase (EC 2.7.7.2). Genes: SAMN05421762_1092 (A0A1I1JLJ7)
  riboflavin + ATP = FMN + ADP + H(+) [RHEA:14357]
  FMN + ATP + H(+) = FAD + diphosphate [RHEA:17237]

Pathway: FMN biosynthesis (cofactor biosynthesis) in Pseudooceanicola nitratireducens.
